Pathway: Alanine, aspartate and glutamate metabolism - Erwinia pyrifoliae DSM 12163
KEGG pathway epr00250
Organism: Erwinia pyrifoliae DSM 12163 (Prokaryotes > Bacteria > Enterobacteria > Erwinia)
The steps and any description are KEGG's general ones. This genome's genes are matched to them by orthology.
Class: Metabolism > Amino acid metabolism

GABA (gamma-Aminobutyrate) shunt (module M00027, partly present)
Step 1: L-Glutamate => 4-Aminobutanoate. Reaction R00261. No gene is listed for this step.
Step 2: 4-Aminobutanoate <=> Succinate semialdehyde. 4-Aminobutanoate + 2-Oxoglutarate <=> Succinate semialdehyde + L-Glutamate (R01648, EC 2.6.1.19). Catalysed by 4-aminobutyrate aminotransferase: goaG (EPYR_01325).
Step 3: Succinate semialdehyde => Succinate. Succinate semialdehyde + NAD+ + H2O <=> Succinate + NADH + H+ (R00713, EC 1.2.1.16, 1.2.1.24). Catalysed by succinate-semialdehyde dehydrogenase / glutarate-semialdehyde dehydrogenase: gabD (EPYR_02393); succinate-semialdehyde dehydrogenase: aldD (EPYR_03994). Alternatively: Succinate semialdehyde + NADP+ + H2O <=> Succinate + NADPH + H+ (R00714, EC 1.2.1.16, 1.2.1.79). Catalysed by succinate-semialdehyde dehydrogenase / glutarate-semialdehyde dehydrogenase: gabD; succinate-semialdehyde dehydrogenase: aldD.

Further reactions
- L-Glutamate <=> Ammonia + 2-Oxoglutarate. L-Glutamate + NAD+ + H2O <=> 2-Oxoglutarate + Ammonia + NADH + H+ (R00243, EC 1.4.1.3). Catalysed by glutamate dehydrogenase (NAD(P)+): gdhA (EPYR_01975).
- L-Glutamate <=> Ammonia + 2-Oxoglutarate. L-Glutamate + NADP+ + H2O <=> 2-Oxoglutarate + Ammonia + NADPH + H+ (R00248, EC 1.4.1.13, 1.4.1.3). Catalysed by glutamate dehydrogenase (NAD(P)+): gdhA; glutamate synthase (NADPH) large chain: gltB (EPYR_00335).
- L-Glutamine + 2-Oxoglutarate => L-Glutamate. 2 L-Glutamate + NADP+ <=> L-Glutamine + 2-Oxoglutarate + NADPH + H+ (R00114, EC 1.4.1.13). Catalysed by glutamate synthase (NADPH) large chain: gltB.
- L-Glutamate => L-Glutamine. ATP + L-Glutamate + Ammonia <=> ADP + Orthophosphate + L-Glutamine (R00253, EC 6.3.1.2). Catalysed by glutamine synthetase: glnA (EPYR_00031).
- L-Glutamine => Ammonia + L-Glutamate. L-Glutamine + H2O <=> L-Glutamate + Ammonia (R00256, EC 3.5.1.2, 6.3.5.5). Catalysed by glutaminase: yneH (EPYR_01938); carbamoyl-phosphate synthase large subunit: carB (EPYR_00749); carbamoyl-phosphate synthase small subunit: carA (EPYR_00748).
- L-Glutamine => Carbamoyl phosphate. 2 ATP + L-Glutamine + HCO3- + H2O <=> 2 ADP + Orthophosphate + L-Glutamate + Carbamoyl phosphate (R00575, EC 6.3.5.5). Catalysed by carbamoyl-phosphate synthase large subunit: carB; carbamoyl-phosphate synthase small subunit: carA.
- 2-Oxoglutaramate => 2-Oxoglutarate. 2-Oxoglutaramate + H2O <=> 2-Oxoglutarate + Ammonia (R00269, EC 3.5.1.3). Catalysed by omega-amidase: yafV (EPYR_02973).
- L-Glutamine => D-Glucosamine 6-phosphate. L-Glutamine + D-Fructose 6-phosphate <=> L-Glutamate + D-Glucosamine 6-phosphate (R00768, EC 2.6.1.16). Catalysed by glutamine---fructose-6-phosphate transaminase (isomerizing): glmS (EPYR_03972).
- L-Glutamine => 5-Phosphoribosylamine. 5-Phosphoribosylamine + Diphosphate + L-Glutamate <=> L-Glutamine + 5-Phospho-alpha-D-ribose 1-diphosphate + H2O (R01072, EC 2.4.2.14). Catalysed by amidophosphoribosyltransferase: purF (EPYR_01311).
- (S)-1-Pyrroline-5-carboxylate <=> L-Glutamate. (S)-1-Pyrroline-5-carboxylate + NAD+ + 2 H2O <=> L-Glutamate + NADH + H+ (R00707, EC 1.2.1.88). Catalysed by RHH-type transcriptional regulator, proline utilization regulon repressor / proline dehydrogenase / delta 1-pyrroline-5-carboxylate dehydrogenase: putA (EPYR_01617).
- (S)-1-Pyrroline-5-carboxylate <=> L-Glutamate. (S)-1-Pyrroline-5-carboxylate + NADP+ + 2 H2O <=> L-Glutamate + NADPH + H+ (R00708, EC 1.2.1.88). Catalysed by RHH-type transcriptional regulator, proline utilization regulon repressor / proline dehydrogenase / delta 1-pyrroline-5-carboxylate dehydrogenase: putA.
- L-Alanine <=> Pyruvate. L-Alanine + 2-Oxoglutarate <=> Pyruvate + L-Glutamate (R00258, EC 2.6.1.2). Catalysed by alanine-synthesizing transaminase: aat (EPYR_01341).
- 2-Oxosuccinamate => Oxaloacetate. 2-Oxosuccinamate + H2O <=> Oxaloacetate + Ammonia (R00348, EC 3.5.1.3). Catalysed by omega-amidase: yafV.
- L-Aspartate <=> Oxaloacetate. L-Aspartate + 2-Oxoglutarate <=> Oxaloacetate + L-Glutamate (R00355, EC 2.6.1.1). Catalysed by aspartate aminotransferase: aspC (EPYR_02434).
- L-Aspartate => Oxaloacetate. L-Aspartate + H2O + Oxygen <=> Oxaloacetate + Ammonia + Hydrogen peroxide (R00357, EC 1.4.3.16). Catalysed by L-aspartate oxidase: sdhA (EPYR_01054).
- L-Asparagine => L-Aspartate. L-Asparagine + H2O <=> L-Aspartate + Ammonia (R00485, EC 3.5.1.1). Catalysed by L-asparaginase: ansA (EPYR_01759); L-asparaginase / beta-aspartyl-peptidase: ybiK (EPYR_02514).
- L-Aspartate => Fumarate. L-Aspartate <=> Fumarate + Ammonia (R00490, EC 4.3.1.1). Catalysed by aspartate ammonia-lyase: aspA (EPYR_00499).
- L-Aspartate <=> L-Asparagine. ATP + L-Aspartate + L-Glutamine + H2O <=> AMP + Diphosphate + L-Asparagine + L-Glutamate (R00578, EC 6.3.5.4). Catalysed by asparagine synthase (glutamine-hydrolysing): asnB (EPYR_00416), asnB (EPYR_02672).
- L-Aspartate => N6-(1,2-Dicarboxyethyl)-AMP. GTP + IMP + L-Aspartate <=> GDP + Orthophosphate + N6-(1,2-Dicarboxyethyl)-AMP (R01135, EC 6.3.4.4). Catalysed by adenylosuccinate synthase: purA (EPYR_00527).
- N6-(1,2-Dicarboxyethyl)-AMP => Fumarate. N6-(1,2-Dicarboxyethyl)-AMP <=> Fumarate + AMP (R01083, EC 4.3.2.2). Catalysed by adenylosuccinate lyase: purB (EPYR_02250).
- L-Aspartate => N-Carbamoyl-L-aspartate. Carbamoyl phosphate + L-Aspartate <=> Orthophosphate + N-Carbamoyl-L-aspartate (R01397, EC 2.1.3.2). Catalysed by aspartate carbamoyltransferase catalytic subunit: pyrB (EPYR_00393); aspartate carbamoyltransferase regulatory subunit: pyrI (EPYR_00392).
- L-Aspartate => N-(L-Arginino)succinate. ATP + L-Citrulline + L-Aspartate <=> AMP + Diphosphate + N-(L-Arginino)succinate (R01954, EC 6.3.4.5). Catalysed by argininosuccinate synthase: argG (EPYR_00167).
- N-(L-Arginino)succinate => Fumarate. N-(L-Arginino)succinate <=> Fumarate + L-Arginine (R01086, EC 4.3.2.1). Catalysed by argininosuccinate lyase: argH (EPYR_00168).
